EMBL GEMs Azorhizobium doebereinerae UFLA1 100: Membrane Metabolism
Organism: Azorhizobium doebereinerae UFLA1 100
13 reactions and 3 genes.
The model file names no subsystems; reactions are grouped by the subsystem or pathway that their identifiers have in BiGG, VMH, KEGG or MetaCyc, so a group may be only a fragment of its pathway.

- 3 H+ + (S)-Methylmalonyl-CoA + 2 NADPH + Arachidic acid -> CO2 + CoA + H2O + 2 NADP+ + Methyl behenic acid in the cytosol. FASm220, encoded by WP_029006522.1.
- 3 H+ + (S)-Methylmalonyl-CoA + 2 NADPH + Methyl behenic acid -> CO2 + CoA + H2O + 2 NADP+ + Dimethyl lignoceric acid in the cytosol. FASm240, encoded by WP_029006522.1.
- 3 H+ + (S)-Methylmalonyl-CoA + 2 NADPH + Dimethyl lignoceric acid -> CO2 + CoA + H2O + 2 NADP+ + Tri-methyl hexacosanoate in the cytosol. FASm260, encoded by WP_029006522.1.
- 3 H+ + (S)-Methylmalonyl-CoA + 2 NADPH + Tri-methyl hexacosanoate -> CO2 + CoA + H2O + 2 NADP+ + Tetra-methyl octacosanoate in the cytosol. FASm280, encoded by WP_029006522.1.
- 2 H+ + 2 Tetra-methyl octacosanoate + Phthiocerol A -> 2 H2O + Phthiocerol dimycocerosate A (Mtb) in the cytosol. PDIMAS, encoded by WP_051356791.1.
- 5 L Glutamyl L alanine -> L-Alanine + 5-Oxoproline in the cytosol. GGLUCT2, no gene assigned.
- Acyl carrier protein + Arachidyl coenzyme A <-> CoA + Eicosanoyl-ACP (n-C20:0) in the cytosol. ARACHTA, no gene assigned.
- 14 H+ + 2 Malonyl-CoA + 2 (S)-Methylmalonyl-CoA + 10 NADPH + Eicosanoyl-ACP (n-C20:0) -> 2 CO2 + 4 CoA + 5 H2O + 10 NADP+ + Phthiocerol precursor bound ACP in the cytosol. PREPTHS, no gene assigned.
- H2O + Phthiocerol precursor bound ACP -> Acyl carrier protein + H+ + Phthiocerol precursor in the cytosol. PREPHACPH, encoded by WP_029002372.1.
- Acyl carrier protein + Phthiocerol precursor bound coenzyme A <-> CoA + Phthiocerol precursor bound ACP in the cytosol. PREPTTA, no gene assigned.
- ATP + CoA + Phthiocerol precursor -> AMP + Diphosphate + Phthiocerol precursor bound coenzyme A in the cytosol. FACOALPREPH, encoded by WP_051356791.1.
- H+ + Phthiocerol precursor -> CO2 + Phthiodolone in the cytosol. PHTHDLS, no gene assigned.
- S-Adenosyl-L-methionine + NADPH + Phthiodolone -> S-Adenosyl-L-homocysteine + NADP+ + Phthiocerol A in the cytosol. PHTHS, no gene assigned.

Genes: WP_051356791.1, WP_029006522.1, WP_029002372.1